EMBL GEMs Desulfopila aestuarii DSM 18488: Vitamins and Cofactor Biosynthesis
Organism: Desulfopila aestuarii DSM 18488
12 reactions and 12 genes.
The model file names no subsystems; reactions are grouped by the subsystem or pathway that their identifiers have in BiGG, VMH, KEGG or MetaCyc, so a group may be only a fragment of its pathway.

1. Futalosine synthase (FUTS)
   Chorismate + H+ + IMP + Phosphoenolpyruvate → CO2 + 2 Phosphate + Pyruvate + Futalosine  (cytosol)
   Genes: WP_073615104.1

2. Futalosine hydrolase (FUTH), EC 3.2.2.26
   H2O + Futalosine → Hypoxanthine + De-hypoxanthine futalosine  (cytosol)
   Genes: WP_073612156.1

3. Dehypoxanthinylfutalosine cyclase (DHXFUTC)
   2 S-Adenosyl-L-methionine + 2 Flavodoxin reduced + De-hypoxanthine futalosine → 2 5'-Deoxyadenosine + 2 Flavodoxin semi oxidized + 2 L-Methionine + Cyclic de-hypoxanthine futalosine  (cytosol)
   Genes: WP_073615028.1 or WP_073615029.1

4. 1,4-dihydroxy-6-naphthoate synthase (DHNAS)
   Cyclic de-hypoxanthine futalosine → 1,4-Dihydroxy-2-naphthoate + D-Glyceraldehyde  (cytosol)
   Genes: WP_073612155.1

5. Hydroxymethylpyrimidine kinase (CTP) (HMPK2)
   4-Amino-5-hydroxymethyl-2-methylpyrimidine + CTP → 4-Amino-2-methyl-5-phosphomethylpyrimidine + CDP + H+  (cytosol)
   Genes: WP_073611446.1

6. Hydroxymethylpyrimidine kinase (UTP) (HMPK3)
   4-Amino-5-hydroxymethyl-2-methylpyrimidine + UTP → 4-Amino-2-methyl-5-phosphomethylpyrimidine + H+ + UDP  (cytosol)
   Genes: WP_073611446.1

7. Hydroxymethylpyrimidine kinase (GTP) (HMPK4)
   4-Amino-5-hydroxymethyl-2-methylpyrimidine + GTP → 4-Amino-2-methyl-5-phosphomethylpyrimidine + GDP + H+  (cytosol)
   Genes: WP_073611446.1

8. 5,10-methylenetetrahydrofolate reductase (FADH2) (MTHFR), EC 1.7.99.5
   FADH2 + H+ + 5,10-Methylenetetrahydrofolate → 5-Methyltetrahydrofolate + FAD  (cytosol)
   Genes: WP_073612900.1 or WP_073614919.1

9. Phosphopantothenate-cysteine ligase (PPNCL), EC 6.3.2.5
   D-4'-Phosphopantothenate + CTP + L-Cysteine → N-((R)-4-Phosphopantothenoyl)-L-cysteine + CDP + H+ + Phosphate  (cytosol)
   Genes: WP_073614769.1

10. Oxygen Independent coproporphyrinogen-III oxidase (CPPPGOAN2)
   2 S-Adenosyl-L-methionine + Coproporphyrinogen III + 2 NADPH + 2 Ferredoxin (oxidized form 4:2) → 2 CO2 + 2 5'-Deoxyadenosine + 2 H+ + 2 L-Methionine + 2 NADP+ + Protoporphyrinogen IX + 2 Ferredoxin (reduced form 4:2)  (cytosol)
   Genes: WP_084553320.1

11. 2C-methyl-D-erythritol 2,4 cyclodiphosphate dehydratase (MECDPDH4)
   2-C-methyl-D-erythritol 2,4-cyclodiphosphate + H+ + Ferredoxin (reduced form 4:2) → 1-hydroxy-2-methyl-2-(E)-butenyl 4-diphosphate + H2O + Ferredoxin (oxidized form 4:2)  (cytosol)
   Genes: WP_073612258.1

12. Protoporphyrinogen oxidase (anaerobic, FAD) (PPPGO4)
   3 FAD + Protoporphyrinogen IX → 3 FADH2 + Protoporphyrin  (cytosol)
   Genes: WP_073612759.1

Genes: WP_084553320.1, WP_073612155.1, WP_073615028.1, WP_073615029.1, WP_073612156.1, WP_073615104.1, WP_073611446.1, WP_073612258.1, WP_073612900.1, WP_073614919.1, WP_073614769.1, WP_073612759.1